MapMan bin: Lipid metabolism > fatty acid synthesis > plastidial Type II fatty acid synthase (ptFAS) system > hydroxyacyl-ACP dehydratase (ptHD)
Species: Arabidopsis thaliana
Database: MapMan bin assignment (Mercator4 X4, Ensembl Plants 39)
Identifier: 5.1.5.3
Parent bin: Lipid metabolism > fatty acid synthesis > plastidial Type II fatty acid synthase (ptFAS) system

Genes assigned to this bin (1):
- AT2G22230 (Thioesterase superfamily protein)
